One subsystem of EMBL GEMs Allokutzneria albata DSM 44149, a genome-scale metabolic model of Allokutzneria albata DSM 44149: 11 reactions and 13 genes.
The model file names no subsystems; reactions are grouped by the subsystem or pathway that their identifiers have in BiGG, VMH, KEGG or MetaCyc, so a group may be only a fragment of its pathway.

reaction | equation | compartment | EC | gene rule | PMID
Acetate kinase | Acetate + ATP <-> Acetyl phosphate + ADP | cytosol | 2.7.2.15 | WP_030432547.1 or WP_083383746.1 | -
Acetyl-CoA synthetase | Acetate + ATP + CoA -> Acetyl-CoA + AMP + Diphosphate | cytosol | 6.2.1.1 | WP_030428111.1 or WP_052407015.1 | -
Aldose reductase (acetol) | Acetol + H+ + NADPH -> (S)-Propane-1,2-diol + NADP+ | cytosol | - | - | -
Lactate racemase | L-Lactate <-> D-Lactate | cytosol | 5.1.2.1 | - | -
D-lactate dehydrogenase | D-Lactate + NAD+ <-> H+ + NADH + Pyruvate | cytosol | 1.1.1.28 | - | -
Pyruvate formate lyase | CoA + Pyruvate -> Acetyl-CoA + Formate | cytosol | 2.3.1.54 | WP_030433924.1 or (WP_030433924.1 and WP_030433925.1) | -
Pyruvate flavodoxin oxidoreductase | CoA + H+ + Pyruvate + Flavodoxin (oxidized) - obsolete -> Acetyl-CoA + CO2 + Flavodoxin (reduced) - obsolete | cytosol | 1.2.7.-, 1.2.7.1 | WP_030432026.1 and WP_052407986.1 | -
L LACD | L-Lactate + 2 Ferricytochrome c -> Pyruvate + 2 Ferrocytochrome c C42H53FeN8O6S2 | cytosol | - | WP_030430814.1 | -
Oxaloacetate decarboxylase | H+ + Oxaloacetate -> CO2 + Pyruvate | cytosol | 4.1.1.3 | WP_030428635.1 | -
Alcohol dehydrogenase  reverse rxn  acetaldehyde   ethanol | Acetaldehyde + H+ + NADH -> Ethanol + NAD+ | cytosol | 1.1.1.71 | WP_030433075.1 | -
Alcohol dehydrogenase (ethanol) | Ethanol + NAD+ <-> Acetaldehyde + H+ + NADH | cytosol | 1.1.1.71 | WP_030426731.1 or WP_030433075.1 or WP_052406799.1 | -

Subsystem: Pyruvate metabolism